Pathway: N-Glycan biosynthesis - Pseudochaenichthys georgianus (South Georgia icefish)
KEGG pathway pgeo00510
Organism: Pseudochaenichthys georgianus (South Georgia icefish) (Eukaryotes > Animals > Fishes > other Teleostei)
Derived from the reference map by orthology, which does not show that the pathway is active here.
Class: Metabolism > Glycan biosynthesis and metabolism

N-glycan precursor trimming (module M00073, complete in this genome):
1. (Glc)3 (GlcNAc)2 (Man)9 (Asn)1 => (Glc)2 (GlcNAc)2 (Man)9 (Asn)1. H2O + G00009 <=> beta-D-Glucose + G00171 (R05979, EC 3.2.1.106). Catalysed by mannosyl-oligosaccharide glucosidase: mogs (117447565).
2. (Glc)2 (GlcNAc)2 (Man)9 (Asn)1 => (Glc)1 (GlcNAc)2 (Man)9 (Asn)1. H2O + G00171 <=> D-Glucose + G00010 (R05980, EC 3.2.1.207). Catalysed by mannosyl-oligosaccharide alpha-1,3-glucosidase: ganabb (117453652).
3. (Glc)1 (GlcNAc)2 (Man)9 (Asn)1 => (GlcNAc)2 (Man)9 (Asn)1. H2O + G00010 <=> D-Glucose + G00011 (R05981, EC 3.2.1.207). Catalysed by mannosyl-oligosaccharide alpha-1,3-glucosidase: ganabb.
4. (GlcNAc)2 (Man)9 (Asn)1 => (GlcNAc)2 (Man)8 (Asn)1. H2O + G00011 <=> D-Mannose + G10694 (R06722, EC 3.2.1.209). Catalysed by endoplasmic reticulum Man9GlcNAc2 1,2-alpha-mannosidase: man1b1b (117451914), man1b1a (117456011).
5. (GlcNAc)2 (Man)8 (Asn)1 => (GlcNAc)2 (Man)5 (Asn)1. G10694 + 3 H2O <=> G00012 + 3 D-Mannose (R12479, EC 3.2.1.113). Catalysed by mannosyl-oligosaccharide alpha-1,2-mannosidase: man1a1 (117440124), 117460291, man1a2 (117466738).

N-glycan precursor biosynthesis (module M00055, partly present):
1. Dolichyl phosphate => N-Acetyl-D-glucosaminyldiphosphodolichol. UDP-N-acetyl-alpha-D-glucosamine + Dolichyl phosphate <=> UMP + N-Acetyl-D-glucosaminyldiphosphodolichol (R05969, EC 2.7.8.15). Catalysed by UDP-N-acetylglucosamine--dolichyl-phosphate N-acetylglucosaminephosphotransferase: dpagt1 (117458905).
2. N-Acetyl-D-glucosaminyldiphosphodolichol => N,N'-Chitobiosyldiphosphodolichol. UDP-N-acetyl-D-glucosamine + N-Acetyl-D-glucosaminyldiphosphodolichol <=> UDP + N,N'-Chitobiosyldiphosphodolichol (R05970, EC 2.4.1.141). Catalysed by beta-1,4-N-acetylglucosaminyltransferase: 117454093.
3. N,N'-Chitobiosyldiphosphodolichol => (GlcNAc)2 (Man)1 (PP-Dol)1. GDP-D-mannose + N,N'-Chitobiosyldiphosphodolichol <=> GDP + G00003 (R05972, EC 2.4.1.142). Catalysed by beta-1,4-mannosyltransferase: alg1 (117450901).
4. (GlcNAc)2 (Man)1 (PP-Dol)1 => (GlcNAc)2 (Man)2 (PP-Dol)1. GDP-D-mannose + G00003 <=> GDP + G00004 (R05973, EC 2.4.1.132). Catalysed by alpha-1,3/alpha-1,6-mannosyltransferase: alg2 (117461004).
5. (GlcNAc)2 (Man)2 (PP-Dol)1 => (GlcNAc)2 (Man)3 (PP-Dol)1. GDP-D-mannose + G00004 <=> GDP + G00005 (R06238, EC 2.4.1.257). Catalysed by alpha-1,3/alpha-1,6-mannosyltransferase: alg2.
6. (GlcNAc)2 (Man)3 (PP-Dol)1 => (GlcNAc)2 (Man)4 (PP-Dol)1. G00005 + GDP-D-mannose <=> G10526 + GDP (R06127, EC 2.4.1.131). Catalysed by alpha-1,2-mannosyltransferase: alg11 (117456780).
7. (GlcNAc)2 (Man)4 (PP-Dol)1 => (GlcNAc)2 (Man)5 (PP-Dol)1. G10526 + GDP-D-mannose <=> G00006 + GDP (R06128, EC 2.4.1.131). Catalysed by alpha-1,2-mannosyltransferase: alg11.
8. (GlcNAc)2 (Man)5 (PP-Dol)1 => (GlcNAc)2 (Man)6 (PP-Dol)1. Dolichyl phosphate D-mannose + G00006 <=> Dolichyl phosphate + G10595 (R06258, EC 2.4.1.258). Catalysed by alpha-1,3-mannosyltransferase: alg3 (117462287).
9. (GlcNAc)2 (Man)6 (PP-Dol)1 => (GlcNAc)2 (Man)7 (PP-Dol)1. Dolichyl phosphate D-mannose + G10595 <=> Dolichyl phosphate + G10596 (R06259, EC 2.4.1.259). Catalysed by alpha-1,2-mannosyltransferase: alg9 (117458454).
10. (GlcNAc)2 (Man)7 (PP-Dol)1 => (GlcNAc)2 (Man)8 (PP-Dol)1. Dolichyl phosphate D-mannose + G10596 <=> Dolichyl phosphate + G10597 (R06260, EC 2.4.1.260). Catalysed by alpha-1,6-mannosyltransferase: alg12 (117468261).
11. (GlcNAc)2 (Man)8 (PP-Dol)1 => (GlcNAc)2 (Man)9 (PP-Dol)1. Dolichyl phosphate D-mannose + G10597 <=> Dolichyl phosphate + G00007 (R06261, EC 2.4.1.261). Catalysed by alpha-1,2-mannosyltransferase: alg9.
12. From the substrate of step 1: Dolichyl phosphate => Dolichyl beta-D-glucosyl phosphate. UDP-glucose + Dolichyl phosphate <=> UDP + Dolichyl beta-D-glucosyl phosphate (R01005, EC 2.4.1.117). Catalysed by dolichyl-phosphate beta-glucosyltransferase: alg5 (117458518).
13. Dolichyl beta-D-glucosyl phosphate + (GlcNAc)2 (Man)9 (PP-Dol)1 => (Glc)1 (GlcNAc)2 (Man)9 (PP-Dol)1. Dolichyl D-glucosyl phosphate + G00007 <=> Dolichyl phosphate + G10598 (R06262, EC 2.4.1.267). Catalysed by alpha-1,3-glucosyltransferase: alg6 (117445766).
14. (Glc)1 (GlcNAc)2 (Man)9 (PP-Dol)1 => (Glc)2 (GlcNAc)2 (Man)9 (PP-Dol)1. Reaction R06263. No gene is listed for this step.
15. (Glc)2 (GlcNAc)2 (Man)9 (PP-Dol)1 => (Glc)3 (GlcNAc)2 (Man)9 (PP-Dol)1. Dolichyl D-glucosyl phosphate + G10599 <=> Dolichyl phosphate + G00008 (R06264, EC 2.4.1.256). Catalysed by alpha-1,2-glucosyltransferase: alg10 (117439192).

N-glycan biosynthesis, complex type (module M00075, partly present):
1. (GlcNAc)3 (Man)5 (Asn)1 => (GlcNAc)3 (Man)3 (Asn)1. G00013 + 2 H2O <=> G00014 + 2 alpha-D-Mannose (R05984, EC 3.2.1.114). Catalysed by alpha-mannosidase II: man2a2 (117447933).
2. (GlcNAc)3 (Man)3 (Asn)1 => (GlcNAc)4 (Man)3 (Asn)1. UDP-N-acetyl-D-glucosamine + G00014 <=> UDP + G00015 (R05985, EC 2.4.1.143). Catalysed by alpha-1,6-mannosyl-glycoprotein beta-1,2-N-acetylglucosaminyltransferase: mgat2 (117439929), 117439992.
3. (GlcNAc)4 (Man)3 (Asn)1 => (GlcNAc)5 (Man)3 (Asn)1. Reaction R05986. No gene is listed for this step.
4. From the product of step 2: (GlcNAc)4 (Man)3 (Asn)1 => (GlcNAc)5 (Man)3 (Asn)1. UDP-N-acetyl-D-glucosamine + G00015 <=> UDP + G00020 (R05987, EC 2.4.1.145). Catalysed by alpha-1,3-mannosylglycoprotein beta-1,4-N-acetylglucosaminyltransferase A/B: 117454174, mgat4a (117466662).
5. (GlcNAc)5 (Man)3 (Asn)1 => (GlcNAc)6 (Man)3 (Asn)1. UDP-N-acetyl-D-glucosamine + G00020 <=> UDP + G00021 (R05991, EC 2.4.1.155). Catalysed by alpha-1,3(6)-mannosylglycoprotein beta-1,6-N-acetyl-glucosaminyltransferase: mgat5 (117456276), 117466350; mannosyl alpha-1,6-glycoprotein beta-1,6-N-acetyl-glucosaminyltransferase, isozyme B: 117446795, 117450603.
6. (GlcNAc)6 (Man)3 (Asn)1 => (GlcNAc)7 (Man)3 (Asn)1. Reaction R05992. No gene is listed for this step.
7. From the product of step 2: (GlcNAc)4 (Man)3 (Asn)1 => Core fucose. GDP-L-fucose + G00015 <=> GDP + Core fucose (R05988, EC 2.4.1.68). Catalysed by glycoprotein 6-alpha-L-fucosyltransferase: fut8b (117440054).
8. Core fucose => (Gal)2 (GlcNAc)4 (LFuc)1 (Man)3 (Asn)1. 2 UDP-D-galactose + Core fucose <=> 2 UDP + G00017 (R05989, EC 2.4.1.38). Catalysed by beta-1,4-galactosyltransferase 1: 117462626, 117465464; beta-1,4-galactosyltransferase 2: b4galt2 (117462985); beta-1,4-galactosyltransferase 3: b4galt3 (117449793), 117460510.
9. (Gal)2 (GlcNAc)4 (LFuc)1 (Man)3 (Asn)1 => DS 3. 2 CMP-N-acetylneuraminate + G00017 <=> 2 CMP + DS 3 (R05990, EC 2.4.3.1). Catalysed by beta-galactoside alpha-2,6-sialyltransferase (sialyltransferase 1): st6gal1 (117458345).

Further reactions:
(Glc)3 (GlcNAc)2 (Man)9 (PP-Dol)1 + Protein asparagine => Dolichyl diphosphate + (Glc)3 (GlcNAc)2 (Man)9 (Asn)1. Protein asparagine + G00008 <=> Dolichyl diphosphate + G00009 (R05976, EC 2.4.99.18). Catalysed by dolichyl-diphosphooligosaccharide---protein glycosyltransferase subunit 4: ost4 (117439848); dolichyl-diphosphooligosaccharide---protein glycosyltransferase subunit 1 (ribophorin I): rpn1 (117446758); dolichyl-diphosphooligosaccharide---protein glycosyltransferase subunit 2 (ribophorin II): rpn2 (117446814); dolichyl-diphosphooligosaccharide---protein glycosyltransferase subunit DAD1/OST2: dad1 (117462219); dolichyl-diphosphooligosaccharide---protein glycosyltransferase subunit DDOST/WBP1: ddost (117449789); dolichyl-diphosphooligosaccharide---protein glycosyltransferase subunit MAGT1/TUSC3: tusc3 (117440884), 117453853; oligosaccharyltransferase complex subunit OSTC: ostc (117463667); transmembrane protein 258: tmem258 (117448583); dolichyl-diphosphooligosaccharide--protein glycosyltransferase subunit KCP2: krtcap2 (117460939).
Dolichol => Dolichyl phosphate. CTP + Dolichol <=> CDP + Dolichyl phosphate (R01018, EC 2.7.1.108). Catalysed by dolichol kinase: dolk (117456154).
GDP-mannose + Dolichyl phosphate => Dolichyl phosphate D-mannose. GDP-mannose + Dolichyl phosphate <=> GDP + Dolichyl phosphate D-mannose (R01009, EC 2.4.1.83). Catalysed by dolichol-phosphate mannosyltransferase: dpm1 (117449415); dolichol phosphate-mannose biosynthesis regulatory protein: dpm2 (117455904); dolichol-phosphate mannosyltransferase subunit 3: dpm3 (117455130).
(GlcNAc)2 (Man)5 (Asn)1 => (GlcNAc)3 (Man)5 (Asn)1. UDP-N-acetyl-D-glucosamine + G00012 <=> UDP + G00013 (R05983, EC 2.4.1.101). Catalysed by alpha-1,3-mannosyl-glycoprotein beta-1,2-N-acetylglucosaminyltransferase: mgat1b (117455038), mgat1a (117461304).
Dolichyl diphosphate => Dolichyl phosphate. Dolichyl diphosphate + H2O <=> Dolichyl phosphate + Orthophosphate (R01004, EC 3.6.1.43). Catalysed by dolichyldiphosphatase: dolpp1 (117456190).
Polyprenol => Dolichol. Dolichol + NADP+ <=> Polyprenol + NADPH + H+ (R12299, EC 1.3.1.94). Catalysed by 3-oxo-5-alpha-steroid 4-dehydrogenase 3 / polyprenol reductase: srd5a3 (117445654).
Polyprenol => ditrans,polycis-Polyprenal. Polyprenol + NAD+ <=> ditrans,polycis-Polyprenal + NADH + H+ (R13402, EC 1.1.1.441). Catalysed by polyprenol dehydrogenase [NAD(P)H]: dhrsx (117458700), 117466292.
ditrans,polycis-Polyprenal => Dolichal. Dolichal + NADP+ <=> ditrans,polycis-Polyprenal + NADPH + H+ (R13444, EC 1.3.1.94). Catalysed by 3-oxo-5-alpha-steroid 4-dehydrogenase 3 / polyprenol reductase: srd5a3.
Dolichal => Dolichol. Dolichol + NADP+ <=> Dolichal + NADPH + H+ (R13403, EC 1.1.1.441). Catalysed by polyprenol dehydrogenase [NAD(P)H]: dhrsx, 117466292.

Interactions and regulation (reference wiring, genes placed by orthology):
Key: -> activation, -| inhibition, => induced expression, =| repressed expression, --- binding, -+- dissociation, ..> indirect effect, -/- lost interaction, ... state change.
man1b1b/man1b1a is linked to man1a1/man1a2/117460291 [MAN1A_C] (relation type not given)
man1a1/man1a2/117460291 [MAN1A_C] is linked to mgat1b/mgat1a (relation type not given)

Other genes on the map:
st6gal2a (117466952): beta-galactoside alpha-2,6-sialyltransferase (sialyltransferase 2) [K00779; EC 2.4.3.1]

Modules complete in this genome:
N-glycosylation by oligosaccharyltransferase (M00072)
N-glycan precursor trimming (M00073)
